Heme A biosynthesis in Asticcacaulis taihuensis

Class: Porphyrin-containing compound metabolism. Proteins placed by automatic annotation (unreviewed entries).

Sub-pathway: heme A from heme O
Step 1 of 1: heme a synthase (EC 1.17.99.9). Genes: ctaA (SAMN02927928_0522, A0A1G4PN91)
  Fe(II)-heme o + 2 A + H2O = Fe(II)-heme a + 2 AH2 [RHEA:63388]
